Carbohydrate-active enzymes of one genome, by CAZy family (locus or protein name [GenBank protein]).
Glycoside Hydrolases (GH) in 12 proteins; GlycosylTransferases (GT) in 37 proteins; Carbohydrate Esterases (CE) in 3 proteins; Carbohydrate-Binding Modules (CBM) in 3 proteins

GH3 (1): ABRZ05_07200 (NagZ) [XDJ94910.1]
GH23 (2): ABRZ05_10460 [XDJ95504.1]; ABRZ05_01000 [XDJ96334.1]
GH23+CBM50+CBM50 (1): ABRZ05_13215 [XDJ96021.1]
GH31 (1): ABRZ05_00060 [XDJ96172.1]
GH73 (1): ABRZ05_03215 (FlgJ) [XDJ96737.1]
GH102 (1): ABRZ05_13485 [XDJ96073.1]
GH103 (1): ABRZ05_07280 (MltB) [XDJ94926.1]
GHnc (3): ABRZ05_05265 [XDJ97116.1]; ABRZ05_09860 [XDJ95390.1]; ABRZ05_04270 (MltG) [XDJ96933.1]
GT2 (6): ABRZ05_04680 [XDJ97009.1]; ABRZ05_12625 [XDJ95913.1]; ABRZ05_02715 [XDJ96653.1]; ABRZ05_13295 (PgaC) [XDJ96035.1]; ABRZ05_00775 [XDJ96295.1]; ABRZ05_01380 [XDJ96404.1]
GT2+GTnc (1): ABRZ05_04695 [XDJ97012.1]
GT4 (13): ABRZ05_02705 [XDJ96651.1]; ABRZ05_10725 [XDJ95554.1]; ABRZ05_00240 [XDJ96202.1]; ABRZ05_00235 [XDJ97569.1]; ABRZ05_12620 [XDJ95912.1]; ABRZ05_12630 [XDJ95914.1]; ABRZ05_12565 [XDJ95902.1]; ABRZ05_02725 [XDJ96655.1]; ABRZ05_00250 [XDJ97570.1]; ABRZ05_02730 [XDJ96656.1]; ABRZ05_12570 [XDJ95903.1]; ABRZ05_12550 [XDJ95899.1]; ABRZ05_12585 [XDJ95906.1]
GT9 (3): ABRZ05_02740 (fragment) [XDJ97434.1]; ABRZ05_01865 [XDJ96494.1]; ABRZ05_10715 (WaaC) [XDJ95552.1]
GT19 (1): ABRZ05_04200 (LpxB) [XDJ96919.1]
GT25 (1): ABRZ05_02700 [XDJ96650.1]
GT28 (1): ABRZ05_13965 (MurG) [XDJ96156.1]
GT30 (1): ABRZ05_10710 [XDJ95551.1]
GT51 (2): ABRZ05_10910 [XDJ95587.1]; ABRZ05_13030 (MtgA) [XDJ95986.1]
GT104 (1): ABRZ05_02040 (EarP) [XDJ97429.1]
GT107+GT107 (1): ABRZ05_06685 [XDJ97377.1]
GT119 (2): ABRZ05_12875 (RodA) [XDJ95956.1]; ABRZ05_13960 (FtsW) [XDJ96155.1]
GT121 (1): ABRZ05_12410 [XDJ95872.1]
GTnc (2): ABRZ05_06680 [XDJ97376.1]; ABRZ05_12530 (PseG) (fragment) [XDJ97550.1]
CE4 (1): ABRZ05_06520 (PuuE) [XDJ97346.1]
CE4+GH153 (1): ABRZ05_13300 (PgaB) [XDJ96036.1]
CE11 (1): ABRZ05_00010 (LpxC) [XDJ96162.1]
CBM50 (2): ABRZ05_02150 [XDJ96548.1]; ABRZ05_06050 [XDJ97263.1]

This is Castellaniella ginsengisoli 124370.